Pathway: Vitamin B6 metabolism - Anthonomus grandis grandis (boll weevil)
KEGG pathway agrg00750
Organism: Anthonomus grandis grandis (boll weevil) (Eukaryotes > Animals > Insects > Coleoptera)
The steps and any description are KEGG's general ones. This genome's genes are matched to them by orthology.
Only part of this genome's gene assignments is listed here.
Class: Metabolism > Metabolism of cofactors and vitamins

[Reactions]
  2-Oxo-3-hydroxy-4-phosphobutanoate <=> O-Phospho-4-hydroxy-L-threonine. O-Phospho-4-hydroxy-L-threonine + 2-Oxoglutarate <=> 2-Oxo-3-hydroxy-4-phosphobutanoate + L-Glutamate (R05085, EC 2.6.1.52). Catalysed by phosphoserine aminotransferase: 126741178, 126741293.
  Pyridoxine phosphate => Pyridoxal phosphate. Pyridoxine phosphate + Oxygen <=> Hydrogen peroxide + Pyridoxal phosphate (R00278, EC 1.4.3.5). Catalysed by pyridoxamine 5'-phosphate oxidase: 126741013, 126746355.
  Pyridoxal => Pyridoxal phosphate. ATP + Pyridoxal <=> ADP + Pyridoxal phosphate (R00174, EC 2.7.1.35). Catalysed by pyridoxine kinase: 126745472.
  Pyridoxal phosphate => Pyridoxal. Pyridoxal phosphate + H2O <=> Pyridoxal + Orthophosphate (R00173, EC 3.1.3.74). Catalysed by pyridoxal phosphate phosphatase PHOSPHO2: 126740598.
  Pyridoxine <=> Pyridoxal. Pyridoxine + Oxygen <=> Pyridoxal + Hydrogen peroxide (R01711, EC 1.4.3.5). Catalysed by pyridoxamine 5'-phosphate oxidase: 126741013, 126746355.
  Pyridoxine => Pyridoxine phosphate. ATP + Pyridoxine <=> ADP + Pyridoxine phosphate (R01909, EC 2.7.1.35). Catalysed by pyridoxine kinase: 126745472.
  Pyridoxine phosphate => Pyridoxine. Pyridoxine + Orthophosphate <=> Pyridoxine phosphate + H2O (R01911, EC 3.1.3.74). Catalysed by pyridoxal phosphate phosphatase PHOSPHO2: 126740598.
  Pyridoxamine phosphate => Pyridoxal phosphate. Pyridoxamine phosphate + H2O + Oxygen <=> Pyridoxal phosphate + Ammonia + Hydrogen peroxide (R00277, EC 1.4.3.5). Catalysed by pyridoxamine 5'-phosphate oxidase: 126741013, 126746355.
  Pyridoxamine <=> Pyridoxal. Pyridoxamine + H2O + Oxygen <=> Pyridoxal + Ammonia + Hydrogen peroxide (R01710, EC 1.4.3.5). Catalysed by pyridoxamine 5'-phosphate oxidase: 126741013, 126746355.
  Pyridoxamine => Pyridoxamine phosphate. ATP + Pyridoxamine <=> ADP + Pyridoxamine phosphate (R02493, EC 2.7.1.35). Catalysed by pyridoxine kinase: 126745472.
  Pyridoxamine phosphate => Pyridoxamine. Pyridoxamine + Orthophosphate <=> Pyridoxamine phosphate + H2O (R02494, EC 3.1.3.74). Catalysed by pyridoxal phosphate phosphatase PHOSPHO2: 126740598.
